Thymidylate biosynthesis in Paraburkholderia xenovorans LB400

Genome GCF_000013645.1 (Betaproteobacteria); 5 of 7 orthologous groups present.

- NrdD, Anaerobic ribonucleoside-triphosphate reductase (COG1328; EC 1.1.98.6): BXE_RS19255 (WP_011489887.1, 1001 aa)
- Dcd, dCTP deaminase (COG0717; EC 3.5.4.13): BXE_RS04725 (WP_007175915.1, 189 aa)
- Dut, dUTP pyrophosphatase (dUTPase) (COG0756; EC 3.6.1.23): BXE_RS17885 (WP_007180617.1, 148 aa)
- ThyA, Thymidylate synthase (COG0207; EC 2.1.1.45): BXE_RS16805 (WP_011489434.1, 323 aa), BXE_RS20810 (WP_233518759.1, 381 aa)
- Tmk, Thymidylate kinase (COG0125; EC 2.7.4.9): BXE_RS10790 (WP_011488329.1, 206 aa)
Not found in this genome: Dut2 (COG4508), ThyX (COG1351)
